# Secondary metabolism > terpenoids > methylerythritol phosphate (MEP) pathway > 4-diphosphocytidyl-2-C-methyl-D-erythritol kinase

Organism: Brassica oleracea
Source: MapMan bin assignment (PLAZA 5.0)

Genes assigned to this bin (1):
- BolC4t23960H

Identifier: 9.1.2.5
Parent bin: Secondary metabolism > terpenoids > methylerythritol phosphate (MEP) pathway
